L-kynurenine degradation in Phaeodactylibacter xiamenensis

Class: Amino-acid degradation. Proteins placed by automatic annotation (unreviewed entries).

Sub-pathway: L-alanine and anthranilate from L-kynurenine
Step 1 of 1: kynureninase (EC 3.7.1.3). Genes: kynU (IX84_08900, A0A098S6X6)
  3-hydroxy-L-kynurenine + H2O = 3-hydroxyanthranilate + L-alanine + H(+) [RHEA:25143]
  L-kynurenine + H2O = anthranilate + L-alanine + H(+) [RHEA:16813]
